IMP biosynthesis via de novo pathway in Pelagerythrobacter marensis

Class: Purine metabolism. Proteins placed by automatic annotation (unreviewed entries).

Sub-pathway: IMP from 5-formamido-1-(5-phospho-D-ribosyl)imidazole-4-carboxamide
Step 1 of 1: IMP cyclohydrolase (EC 3.5.4.10); phosphoribosylaminoimidazolecarboxamide formyltransferase (EC 2.1.2.3). Genes: purH (AM2010_2309, A0A0G3X9Y5)
  IMP + H2O = 5-formamido-1-(5-phospho-D-ribosyl)imidazole-4-carboxamide [RHEA:18445]
  (6R)-10-formyltetrahydrofolate + 5-amino-1-(5-phospho-beta-D-ribosyl)imidazole-4-carboxamide = 5-formamido-1-(5-phospho-D-ribosyl)imidazole-4-carboxamide + (6S)-5,6,7,8-tetrahydrofolate [RHEA:22192]

Sub-pathway: N(1)-(5-phospho-D-ribosyl)glycinamide from 5-phospho-alpha-D-ribose 1-diphosphate
Step 1 of 2: amidophosphoribosyltransferase (EC 2.4.2.14). Genes: purF (AM2010_588, A0A0G3X7U8)
  5-phospho-beta-D-ribosylamine + L-glutamate + diphosphate = 5-phospho-alpha-D-ribose 1-diphosphate + L-glutamine + H2O [RHEA:14905]
Step 2 of 2: phosphoribosylamine--glycine ligase (EC 6.3.4.13). Genes: purD (AM2010_2278, A0A0G3X9V6)
  5-phospho-beta-D-ribosylamine + glycine + ATP = N(1)-(5-phospho-beta-D-ribosyl)glycinamide + ADP + phosphate + H(+) [RHEA:17453]

Sub-pathway: N(2)-formyl-N(1)-(5-phospho-D-ribosyl)glycinamide from N(1)-(5-phospho-D-ribosyl)glycinamide (10-formyl THF route)
Step 1 of 1: phosphoribosylglycinamide formyltransferase 1 (EC 2.1.2.2). Genes: purN (AM2010_1517, A0A0G3X8T7)
  N(1)-(5-phospho-beta-D-ribosyl)glycinamide + (6R)-10-formyltetrahydrofolate = N(2)-formyl-N(1)-(5-phospho-beta-D-ribosyl)glycinamide + (6S)-5,6,7,8-tetrahydrofolate + H(+) [RHEA:15053]

Sub-pathway: N(2)-formyl-N(1)-(5-phospho-D-ribosyl)glycinamide from N(1)-(5-phospho-D-ribosyl)glycinamide (formate route)
Step 1 of 1: phosphoribosylglycinamide formyltransferase 2 (EC 6.3.1.21). Genes: purT (AM2010_1959, A0A0G3XBN9)
  N(1)-(5-phospho-beta-D-ribosyl)glycinamide + formate + ATP = N(2)-formyl-N(1)-(5-phospho-beta-D-ribosyl)glycinamide + ADP + phosphate + H(+) [RHEA:24829]

Sub-pathway: 5-amino-1-(5-phospho-D-ribosyl)imidazole from N(2)-formyl-N(1)-(5-phospho-D-ribosyl)glycinamide
Step 1 of 2: phosphoribosylformylglycinamidine synthase (EC 6.3.5.3). Genes: purS (AM2010_1415, A0A0G3X8G2), purL (AM2010_809, A0A0G3X913)
  N(2)-formyl-N(1)-(5-phospho-beta-D-ribosyl)glycinamide + L-glutamine + ATP + H2O = 2-formamido-N(1)-(5-O-phospho-beta-D-ribosyl)acetamidine + L-glutamate + ADP + phosphate + H(+) [RHEA:17129]
Step 1 of 2: phosphoribosylformylglycinamidine synthase (EC 6.3.5.3); glutaminase (EC 3.5.1.2). Genes: purQ (AM2010_1416, A0A0G3XAR5)
  N(2)-formyl-N(1)-(5-phospho-beta-D-ribosyl)glycinamide + L-glutamine + ATP + H2O = 2-formamido-N(1)-(5-O-phospho-beta-D-ribosyl)acetamidine + L-glutamate + ADP + phosphate + H(+) [RHEA:17129]
  L-glutamine + H2O = L-glutamate + NH4(+) [RHEA:15889]
Step 2 of 2: phosphoribosylformylglycinamidine cyclo-ligase (EC 6.3.3.1). Genes: purM (AM2010_1516, A0A0G3XAE6)
  2-formamido-N(1)-(5-O-phospho-beta-D-ribosyl)acetamidine + ATP = 5-amino-1-(5-phospho-beta-D-ribosyl)imidazole + ADP + phosphate + H(+) [RHEA:23032]

Sub-pathway: 5-amino-1-(5-phospho-D-ribosyl)imidazole-4-carboxylate from 5-amino-1-(5-phospho-D-ribosyl)imidazole (N5-CAIR route)
Step 1 of 2: 5-(carboxyamino)imidazole ribonucleotide synthase (EC 6.3.4.18). Genes: purK (AM2010_2146, A0A0G3XC48)
  5-amino-1-(5-phospho-beta-D-ribosyl)imidazole + hydrogencarbonate + ATP = 5-carboxyamino-1-(5-phospho-D-ribosyl)imidazole + ADP + phosphate + 2 H(+) [RHEA:19317]
Step 2 of 2: 5-(carboxyamino)imidazole ribonucleotide mutase (EC 5.4.99.18). Genes: purE (AM2010_2145, A0A0G3X9I8)
  5-carboxyamino-1-(5-phospho-D-ribosyl)imidazole + H(+) = 5-amino-1-(5-phospho-D-ribosyl)imidazole-4-carboxylate [RHEA:13193]

Sub-pathway: 5-amino-1-(5-phospho-D-ribosyl)imidazole-4-carboxamide from 5-amino-1-(5-phospho-D-ribosyl)imidazole-4-carboxylate
Step 1 of 2: phosphoribosylaminoimidazolesuccinocarboxamide synthase (EC 6.3.2.6). Genes: purC (AM2010_1413, A0A0G3X7D1)
  5-amino-1-(5-phospho-D-ribosyl)imidazole-4-carboxylate + L-aspartate + ATP = (2S)-2-[5-amino-1-(5-phospho-beta-D-ribosyl)imidazole-4-carboxamido]succinate + ADP + phosphate + 2 H(+) [RHEA:22628]
Step 2 of 2: adenylosuccinate lyase (EC 4.3.2.2). Genes: AM2010_614 (A0A0G3X7X2)
  N(6)-(1,2-dicarboxyethyl)-AMP = fumarate + AMP [RHEA:16853]
  (2S)-2-[5-amino-1-(5-phospho-beta-D-ribosyl)imidazole-4-carboxamido]succinate = 5-amino-1-(5-phospho-beta-D-ribosyl)imidazole-4-carboxamide + fumarate [RHEA:23920]

Sub-pathway: formate from 10-formyl-5,6,7,8-tetrahydrofolate
Step 1 of 1: formyltetrahydrofolate deformylase (EC 3.5.1.10). Genes: purU (AM2010_1955, A0A0G3X9Z4)
  (6R)-10-formyltetrahydrofolate + H2O = (6S)-5,6,7,8-tetrahydrofolate + formate + H(+) [RHEA:19833]
